Pantothenate/CoA biosynthesis in Desulfotalea psychrophila LSv54

Genome GCF_000025945.1 (Thermodesulfobacteriota); 8 of 13 orthologous groups present.

- PanB, Ketopantoate hydroxymethyltransferase (COG0413; EC 2.1.2.11): DP_RS14725 (WP_041278079.1, 279 aa)
- PanE, Ketopantoate reductase (COG1893; EC 1.1.1.169): DP_RS00335 (WP_011187316.1, 307 aa)
- PanD, Aspartate 1-decarboxylase (COG0853; EC 4.1.1.11): DP_RS09940 (WP_041277868.1, 119 aa)
- GadA, Aspartate 1-decarboxylase (COG0076; EC 4.1.1.11): DP_RS01925 (WP_041277507.1, 461 aa)
- PanC, Pantothenate synthetase (pantoate--beta-alanine ligase, AMP-forming) (COG0414; EC 6.3.2.1): DP_RS09945 (WP_011189184.1, 286 aa)
- CoaBC, Phosphopantothenoylcysteine synthetase (COG0452; EC 4.1.1.36;EC 6.3.2.5): DP_RS08500 (WP_011188914.1, 403 aa)
- CoaD, Phosphopantetheine adenylyltransferase (COG0669; EC 2.7.7.3): DP_RS14075 (WP_011190015.1, 170 aa)
- CoaE, Dephospho-CoA kinase (COG0237; EC 2.7.1.24): DP_RS13845 (WP_011189970.1, 199 aa)
Not found in this genome: aPPS (COG1701), CoaA (COG1072), PanK (COG5146), PoK (COG1829), CAB4 (COG1019)
